MapMan bin: Cell cycle organisation > germline development > embryogenesis > E3 ubiquitin protein ligase (RHF)
Species: Ceratophyllum demersum
Database: MapMan bin assignment (PLAZA 5.0)
Identifier: 13.7.4.4
Parent bin: Cell cycle organisation > germline development > embryogenesis

Genes assigned to this bin (3):
- CDE06G0483
- CDE07G0231
- CDE11G0133
